A KEGG organism pathway
Organism: Affinirhizobium gouqiense SSA5.23
Genes are placed on KEGG's reference pathway by orthology. The organism may not use every step.
Only part of this genome's gene assignments is listed here.

Reactions:
* Malonyl-CoA => Dodecanoyl-[acyl-carrier protein]. Malonyl-CoA + Acetyl-CoA <=> Dodecanoyl-[acyl-carrier protein] (R11671). Catalysed by enoyl-[acyl-carrier protein] reductase I: fabI (QTJ18_08615), fabI (QTJ18_22180).

The pathway described above: Prodigiosin biosynthesis - Affinirhizobium gouqiense SSA5.23
KEGG pathway agou00333
Class: Metabolism > Biosynthesis of other secondary metabolites

Prodiginines are red-pigmented natural antibiotics that are produced as secondary metabolites and have received renewed attention because of potential clinical interests. In Serratia sp. or actinomycetes such as Streptomyces coelicolor, the tripyrrole molecules of prodigiosin and undecylprodigiosin are formed by the condensation of 4-methoxy-2,2'-bipyrrole-5-carbaldehyde and either 2-methyl-3-n-amyl-pyrrole or 2-undecylpyrrole. The Serratia pig gene cluster and the Streptomyces red gene cluster responsible for these biosynthesis pathways have been identified.
